O-Antigen nucleotide sugar biosynthesis - Erysipelothrix amsterdamensis
KEGG pathway eams00541
Organism: Erysipelothrix amsterdamensis (Prokaryotes > Bacteria > other Bacillota > Erysipelothrix)
The steps and any description are KEGG's general ones. This genome's genes are matched to them by orthology.
Only part of this genome's gene assignments is listed here.
Class: Metabolism > Glycan biosynthesis and metabolism

## Reactions
- N-Acetyl-alpha-D-glucosamine 1-phosphate => UDP-N-acetyl-alpha-D-glucosamine. UTP + N-Acetyl-alpha-D-glucosamine 1-phosphate <=> Diphosphate + UDP-N-acetyl-alpha-D-glucosamine (R00416, EC 2.7.7.23). Catalysed by bifunctional UDP-N-acetylglucosamine pyrophosphorylase / glucosamine-1-phosphate N-acetyltransferase: glmU (ERYAMS_01800).
